Gut microbiome atlas model msp_0617: Phosphonate and phosphinate metabolism
Organism: unclassified Sutterellaceae (metagenomic species pangenome msp_0617)
5 reactions.
The model file names no subsystems; reactions are grouped by the subsystem or pathway that their identifiers have in BiGG, VMH, KEGG or MetaCyc, so a group may be only a fragment of its pathway.

reaction | equation | compartment | EC | gene rule | PMID
rxn00462: Phosphoenolpyruvate 2,3-phosphonomutase | Phosphoenolpyruvate → H+ + 3-Phosphonopyruvate | cytosol | 5.4.2.9 | - | -
rxn02845: 3-phosphonopyruvate carboxy-lyase | H+ + 3-Phosphonopyruvate → CO2 + Phosphonoacetaldehyde | cytosol | 4.1.1.82 | - | -
rxn02900: (2-Aminoethyl)phosphonate:pyruvate aminotransferase | Pyruvate + Ciliatine ⇌ L-Alanine + Phosphonoacetaldehyde | cytosol | 2.6.1.37 | - | -
rxn02961: CTP:ethanolamine-phosphate cytidylyltransferase | CTP + H+ + Ciliatine ⇌ PPi + CMPciliatine | cytosol | 2.7.7.14 | - | -
rxn14043: acetyl-CoA:demethylphosphinothricin N-acetyltransferase | Acetyl-CoA + Demethylphosphinothricin ⇌ CoA + N-Adpt | cytosol | 2.3.1.-, 2.3.1.183 | - | -